Organism: Blautia wexlerae. Proteins placed by automatic annotation (unreviewed entries).

Sub-pathway: iminoaspartate from L-aspartate (oxidase route)
Step 1 of 1: L-aspartate oxidase (EC 1.4.3.16). Genes: nadB_2 (BWLFYP14_03263, A0A564WWX2)
  L-aspartate + O2 = iminosuccinate + H2O2 [RHEA:25876]

Sub-pathway: nicotinate D-ribonucleotide from nicotinate
Step 1 of 1: nicotinate phosphoribosyltransferase (EC 6.3.4.21). Genes: pncB2 (BWLFYP14_00926, A0A564WMC7)
  5-phospho-alpha-D-ribose 1-diphosphate + nicotinate + ATP + H2O = nicotinate beta-D-ribonucleotide + ADP + phosphate + diphosphate [RHEA:36163]

Sub-pathway: quinolinate from iminoaspartate
Step 1 of 1: quinolinate synthase (EC 2.5.1.72). Genes: nadA (BWLFYP14_03260, A0A564WWY1)
  iminosuccinate + dihydroxyacetone phosphate = quinolinate + phosphate + 2 H2O + H(+) [RHEA:25888]

Sub-pathway: nicotinate D-ribonucleotide from quinolinate
Step 1 of 1: nicotinate-nucleotide diphosphorylase (carboxylating) (EC 2.4.2.19). Genes: nadC (BWLFYP14_03262, A0A564WXW1)
  nicotinate beta-D-ribonucleotide + CO2 + diphosphate = quinolinate + 5-phospho-alpha-D-ribose 1-diphosphate + 2 H(+) [RHEA:12733]

Sub-pathway: deamido-NAD(+) from nicotinate D-ribonucleotide
Step 1 of 1: nicotinate-nucleotide adenylyltransferase (EC 2.7.7.18). Genes: nadD (BWLFYP14_02600, A0A564WUR5)
  nicotinate beta-D-ribonucleotide + ATP + H(+) = deamido-NAD(+) + diphosphate [RHEA:22860]

Sub-pathway: NAD(+) from deamido-NAD(+) (L-Gln route)
Step 1 of 1: NAD(+) synthase (glutamine-hydrolyzing) (EC 6.3.5.1). Genes: nadE (BWLFYP14_02051, A0A174QXE6)
  deamido-NAD(+) + L-glutamine + ATP + H2O = L-glutamate + AMP + diphosphate + NAD(+) + H(+) [RHEA:24384]

Pathway: NAD(+) biosynthesis (cofactor biosynthesis) in Blautia wexlerae.
